Pathway: Lysine biosynthesis - Chlorobaculum limnaeum
KEGG pathway clz00300
Organism: Chlorobaculum limnaeum (Prokaryotes > Bacteria > Chlorobiota > Chlorobaculum)
Genes are placed on KEGG's reference pathway by orthology. The organism may not use every step.
Class: Metabolism > Amino acid metabolism

Lysine biosynthesis, succinyl-DAP pathway, aspartate => lysine (module M00016, partly present)
1. L-Aspartate => 4-Phospho-L-aspartate. ATP + L-Aspartate <=> ADP + 4-Phospho-L-aspartate (R00480, EC 2.7.2.4). Catalysed by aspartate kinase: BIU88_11570; bifunctional aspartokinase / homoserine dehydrogenase 1: BIU88_10885.
2. 4-Phospho-L-aspartate => L-Aspartate 4-semialdehyde. L-Aspartate 4-semialdehyde + Orthophosphate + NADP+ <=> 4-Phospho-L-aspartate + NADPH + H+ (R02291, EC 1.2.1.11). Catalysed by aspartate-semialdehyde dehydrogenase: BIU88_10470.
3. L-Aspartate 4-semialdehyde => (2S,4S)-4-Hydroxy-2,3,4,5-tetrahydrodipicolinate. L-Aspartate 4-semialdehyde + Pyruvate <=> (2S,4S)-4-Hydroxy-2,3,4,5-tetrahydrodipicolinate + H2O (R10147, EC 4.3.3.7). Catalysed by 4-hydroxy-tetrahydrodipicolinate synthase: BIU88_02570.
4. (2S,4S)-4-Hydroxy-2,3,4,5-tetrahydrodipicolinate => 2,3,4,5-Tetrahydrodipicolinate. 2,3,4,5-Tetrahydrodipicolinate + NAD+ + H2O <=> (2S,4S)-4-Hydroxy-2,3,4,5-tetrahydrodipicolinate + NADH + H+ (R04198, EC 1.17.1.8). Catalysed by 4-hydroxy-tetrahydrodipicolinate reductase: BIU88_10040. Alternatively: 2,3,4,5-Tetrahydrodipicolinate + NADP+ + H2O <=> (2S,4S)-4-Hydroxy-2,3,4,5-tetrahydrodipicolinate + NADPH + H+ (R04199, EC 1.17.1.8). Catalysed by 4-hydroxy-tetrahydrodipicolinate reductase: BIU88_10040.
5. 2,3,4,5-Tetrahydrodipicolinate => N-Succinyl-2-L-amino-6-oxoheptanedioate. Succinyl-CoA + 2,3,4,5-Tetrahydrodipicolinate + H2O <=> CoA + N-Succinyl-2-L-amino-6-oxoheptanedioate (R04365, EC 2.3.1.117). Catalysed by 2,3,4,5-tetrahydropyridine-2,6-dicarboxylate N-succinyltransferase: BIU88_11325.
6. N-Succinyl-2-L-amino-6-oxoheptanedioate <=> N-Succinyl-LL-2,6-diaminoheptanedioate. N-Succinyl-LL-2,6-diaminoheptanedioate + 2-Oxoglutarate <=> N-Succinyl-2-L-amino-6-oxoheptanedioate + L-Glutamate (R04475, EC 2.6.1.17). Catalysed by acetylornithine/N-succinyldiaminopimelate aminotransferase: BIU88_09850.
7. N-Succinyl-LL-2,6-diaminoheptanedioate => LL-2,6-Diaminoheptanedioate. Reaction R02734. No gene is listed for this step.
8. LL-2,6-Diaminoheptanedioate <=> meso-2,6-Diaminoheptanedioate (R02735, EC 5.1.1.7). Catalysed by diaminopimelate epimerase: BIU88_10830.
9. meso-2,6-Diaminoheptanedioate => L-Lysine. meso-2,6-Diaminoheptanedioate <=> L-Lysine + CO2 (R00451, EC 4.1.1.20). Catalysed by diaminopimelate decarboxylase: BIU88_03935.

Further reactions
  2-Oxoadipate <=> L-2-Aminoadipate. L-2-Aminoadipate + 2-Oxoglutarate <=> 2-Oxoadipate + L-Glutamate (R01939, EC 2.6.1.39). Catalysed by 2-aminoadipate transaminase: BIU88_00125.
  meso-2,6-Diaminoheptanedioate => UDP-N-acetylmuramoyl-L-alanyl-gamma-D-glutamyl-meso-2,6-diaminopimelate. ATP + UDP-N-acetylmuramoyl-L-alanyl-D-glutamate + meso-2,6-Diaminoheptanedioate <=> ADP + Orthophosphate + UDP-N-acetylmuramoyl-L-alanyl-gamma-D-glutamyl-meso-2,6-diaminopimelate (R02788, EC 6.3.2.13). Catalysed by UDP-N-acetylmuramoyl-L-alanyl-D-glutamate--2,6-diaminopimelate ligase: BIU88_12580.
  UDP-N-acetylmuramoyl-L-alanyl-gamma-D-glutamyl-meso-2,6-diaminopimelate => UDP-N-acetylmuramoyl-L-alanyl-D-glutamyl-6-carboxy-L-lysyl-D-alanyl-D-alanine. ATP + UDP-N-acetylmuramoyl-L-alanyl-gamma-D-glutamyl-meso-2,6-diaminopimelate + D-Alanyl-D-alanine <=> ADP + Orthophosphate + UDP-N-acetylmuramoyl-L-alanyl-D-glutamyl-6-carboxy-L-lysyl-D-alanyl-D-alanine (R04617, EC 6.3.2.10). Catalysed by UDP-N-acetylmuramoyl-tripeptide--D-alanyl-D-alanine ligase: BIU88_12575.
  L-Homoserine <=> L-Aspartate 4-semialdehyde. L-Homoserine + NAD+ <=> L-Aspartate 4-semialdehyde + NADH + H+ (R01773, EC 1.1.1.3). Catalysed by bifunctional aspartokinase / homoserine dehydrogenase 1: BIU88_10885.
  L-Homoserine <=> L-Aspartate 4-semialdehyde. L-Homoserine + NADP+ <=> L-Aspartate 4-semialdehyde + NADPH + H+ (R01775, EC 1.1.1.3). Catalysed by bifunctional aspartokinase / homoserine dehydrogenase 1: BIU88_10885.
